Lactobacillus helsingborgensis strain Bma5 (Tjmoutinho/Lactobacillus): Arginine and proline metabolism
Organism: Lactobacillus helsingborgensis
11 reactions and 9 genes.
The model file names no subsystems; reactions are grouped by the subsystem or pathway that their identifiers have in BiGG, VMH, KEGG or MetaCyc, so a group may be only a fragment of its pathway.

1. Creatinine iminohydrolase, EC 3.5.4.1, 3.5.4.21
   H2O + H+ + Creatinine <=> NH3 + N-Methylhydantoin  (cytosol)
   Genes: 1218494_._3_._peg_._441

2. 1-Pyrroline-4-hydroxy-2-carboxylate aminohydrolase (decyclizing), EC 3.5.4.22
   NH3 + 2,5-Dioxopentanoate => H2O + H+ + 1-Pyrroline-4-hydroxy-2-carboxylate  (cytosol)
   Genes: 1218494_._3_._peg_._439

3. L-glutamate 5-semialdehyde dehydratase (spontaneous)
   L-Glutamate5-semialdehyde => H2O + H+ + 1-Pyrroline-5-carboxylate  (cytosol)

4. L-Proline:NADP+ 5-oxidoreductase, EC 1.5.1.2
   NADP + L-Proline <=> NADPH + 2 H+ + 1-Pyrroline-5-carboxylate  (cytosol)
   Genes: 1218494_._3_._peg_._226

5. L-Proline:NAD+ 5-oxidoreductase, EC 1.5.1.2
   NAD + L-Proline <=> NADH + 2 H+ + 1-Pyrroline-5-carboxylate  (cytosol)
   Genes: 1218494_._3_._peg_._226

6. gamma-glutamyl-gamma aminobutyric acid dehydrogenase, EC 1.2.1.-
   H2O + NADP + gamma-glutamyl-gamma-butyraldehyde => NADPH + 2 H+ + gamma-Glutamyl-GABA  (cytosol)
   Genes: 1218494_._3_._peg_._1805

7. carbamoyl-phosphate:N2-acetyl-L-ornithine carbamoyltransferase, EC 2.1.3.9
   Carbamoylphosphate + N-Acetylornithine => Phosphate + H+ + N-Acetyl-L-citrulline  (cytosol)
   Genes: 1218494_._3_._peg_._1509 or 1218494_._3_._peg_._1839

8. 4-aminobutanal:NAD+ 1-oxidoreductase, EC 1.2.1.-, 1.2.1.19, 1.2.1.3
   H2O + NAD + 4-Aminobutanal => NADH + 2 H+ + GABA  (cytosol)
   Genes: 1218494_._3_._peg_._1805

9. L-Arginine:4-aminobutanoate amidinotransferase, EC 2.1.4.1
   L-Arginine + GABA <=> Ornithine + 4-Guanidinobutanoate  (cytosol)
   Genes: 1218494_._3_._peg_._1670 or 1218494_._3_._peg_._1747

10. L-ornithine carboxy-lyase (putrescine-forming), EC 4.1.1.17
   Ornithine + H+ => CO2 + Putrescine  (cytosol)
   Genes: 1218494_._3_._peg_._1811

11. rxn05126, EC 1.2.1.-
   H2O + NAD + gamma-glutamyl-gamma-butyraldehyde => NADH + 2 H+ + gamma-Glutamyl-GABA  (cytosol)
   Genes: 1218494_._3_._peg_._1805